# Thhalv10021177m.g targets

Organism: Eutrema salsugineum
Source: PlantRegMap
Method: promoter scan with the factor's binding motif, no further support

Genes with the motif in their promoter (492):
Thhalv10005387m.g, Thhalv10021021m.g, Thhalv10018896m.g, Thhalv10021944m.g, Thhalv10019295m.g, Thhalv10018381m.g, Thhalv10006098m.g, Thhalv10005099m.g, Thhalv10000969m.g, Thhalv10009735m.g, Thhalv10020241m.g, Thhalv10004729m.g, Thhalv10018454m.g, Thhalv10026465m.g, Thhalv10016776m.g, Thhalv10009482m.g, Thhalv10028915m.g, Thhalv10006477m.g, Thhalv10009567m.g, Thhalv10005763m.g, Thhalv10006455m.g, Thhalv10008317m.g, Thhalv10015782m.g, Thhalv10000203m.g, Thhalv10023222m.g,
Thhalv10024250m.g, Thhalv10008600m.g, Thhalv10014752m.g, Thhalv10025109m.g, Thhalv10009997m.g, Thhalv10010049m.g, Thhalv10028211m.g, Thhalv10008758m.g, Thhalv10003371m.g, Thhalv10004796m.g, Thhalv10017787m.g, Thhalv10025204m.g, Thhalv10019778m.g, Thhalv10028031m.g, Thhalv10013852m.g, Thhalv10029201m.g, Thhalv10022093m.g, Thhalv10013982m.g, Thhalv10011065m.g, Thhalv10000515m.g, Thhalv10017837m.g, Thhalv10006242m.g, Thhalv10000173m.g, Thhalv10004383m.g, Thhalv10021519m.g,
Thhalv10016159m.g, Thhalv10024062m.g, Thhalv10007747m.g, Thhalv10008116m.g, Thhalv10028856m.g, Thhalv10019930m.g, Thhalv10001971m.g, Thhalv10014520m.g, Thhalv10020685m.g, Thhalv10019827m.g, Thhalv10008479m.g, Thhalv10000738m.g, Thhalv10001940m.g, Thhalv10001235m.g, Thhalv10028827m.g, Thhalv10007684m.g, Thhalv10019605m.g, Thhalv10009303m.g, Thhalv10012709m.g, Thhalv10019947m.g, Thhalv10028720m.g, Thhalv10013360m.g, Thhalv10002718m.g, Thhalv10021235m.g, Thhalv10018399m.g,
Thhalv10002676m.g, Thhalv10006125m.g, Thhalv10009448m.g, Thhalv10015968m.g, Thhalv10027558m.g, Thhalv10024482m.g, Thhalv10011466m.g, Thhalv10012485m.g, Thhalv10009051m.g, Thhalv10025004m.g, Thhalv10016318m.g, Thhalv10005445m.g, Thhalv10005412m.g, Thhalv10026156m.g, Thhalv10010997m.g, Thhalv10020461m.g, Thhalv10009977m.g, Thhalv10026134m.g, Thhalv10025308m.g, Thhalv10027673m.g, Thhalv10018420m.g, Thhalv10029012m.g, Thhalv10026225m.g, Thhalv10013614m.g, Thhalv10017750m.g,
Thhalv10028755m.g, Thhalv10007466m.g, Thhalv10011553m.g, Thhalv10001728m.g, Thhalv10012648m.g, Thhalv10026558m.g, Thhalv10002663m.g, Thhalv10010546m.g, Thhalv10013725m.g, Thhalv10022716m.g, Thhalv10003622m.g, Thhalv10009505m.g, Thhalv10026020m.g, Thhalv10005863m.g, Thhalv10010553m.g, Thhalv10007544m.g, Thhalv10018922m.g, Thhalv10009004m.g, Thhalv10015434m.g, Thhalv10017500m.g, Thhalv10014646m.g, Thhalv10022084m.g, Thhalv10012546m.g, Thhalv10002088m.g, Thhalv10001828m.g,
Thhalv10017482m.g, Thhalv10019088m.g, Thhalv10029450m.g, Thhalv10006672m.g, Thhalv10021096m.g, Thhalv10020842m.g, Thhalv10005591m.g, Thhalv10012294m.g, Thhalv10007321m.g, Thhalv10009973m.g, Thhalv10019263m.g, Thhalv10003170m.g, Thhalv10020112m.g, Thhalv10007975m.g, Thhalv10028132m.g, Thhalv10006772m.g, Thhalv10015038m.g, Thhalv10009745m.g, Thhalv10014817m.g, Thhalv10021553m.g, Thhalv10028325m.g, Thhalv10014934m.g, Thhalv10003310m.g, Thhalv10027061m.g, Thhalv10003741m.g,
Thhalv10021368m.g, Thhalv10003031m.g, Thhalv10024868m.g, Thhalv10016100m.g, Thhalv10005330m.g, Thhalv10010408m.g, Thhalv10016717m.g, Thhalv10015398m.g, Thhalv10016656m.g, Thhalv10013161m.g, Thhalv10003290m.g, Thhalv10017014m.g, Thhalv10004882m.g, Thhalv10011440m.g, Thhalv10003267m.g, Thhalv10008025m.g, Thhalv10020381m.g, Thhalv10012406m.g, Thhalv10016956m.g, Thhalv10008158m.g, Thhalv10008707m.g, Thhalv10001704m.g, Thhalv10027537m.g, Thhalv10008774m.g, Thhalv10020548m.g,
Thhalv10009943m.g, Thhalv10017423m.g, Thhalv10024200m.g, Thhalv10003832m.g, Thhalv10026278m.g, Thhalv10007489m.g, Thhalv10008590m.g, Thhalv10006677m.g, Thhalv10004274m.g, Thhalv10024683m.g, Thhalv10017096m.g, Thhalv10017206m.g, Thhalv10021769m.g, Thhalv10002572m.g, Thhalv10021278m.g, Thhalv10021260m.g, Thhalv10014998m.g, Thhalv10011942m.g, Thhalv10006821m.g, Thhalv10001292m.g, Thhalv10026989m.g, Thhalv10029056m.g, Thhalv10013927m.g, Thhalv10029115m.g, Thhalv10005104m.g,
Thhalv10013495m.g, Thhalv10009263m.g, Thhalv10003719m.g, Thhalv10015233m.g, Thhalv10005132m.g, Thhalv10011152m.g, Thhalv10023900m.g, Thhalv10013774m.g, Thhalv10020193m.g, Thhalv10018049m.g, Thhalv10024025m.g, Thhalv10023990m.g, Thhalv10014782m.g, Thhalv10005914m.g, Thhalv10014660m.g, Thhalv10009238m.g, Thhalv10006647m.g, Thhalv10005720m.g, Thhalv10016634m.g, Thhalv10020137m.g, Thhalv10015100m.g, Thhalv10024474m.g, Thhalv10021852m.g, Thhalv10027899m.g, Thhalv10017606m.g,
Thhalv10009776m.g, Thhalv10021570m.g, Thhalv10012041m.g, Thhalv10017912m.g, Thhalv10001402m.g, Thhalv10027472m.g, Thhalv10017711m.g, Thhalv10011828m.g, Thhalv10007902m.g, Thhalv10011556m.g, Thhalv10009042m.g, Thhalv10001625m.g, Thhalv10005970m.g, Thhalv10001838m.g, Thhalv10026920m.g, Thhalv10020166m.g, Thhalv10000471m.g, Thhalv10025222m.g, Thhalv10004995m.g, Thhalv10026690m.g, Thhalv10029490m.g, Thhalv10008631m.g, Thhalv10006426m.g, Thhalv10012354m.g, Thhalv10014474m.g,
Thhalv10014500m.g, Thhalv10003206m.g, Thhalv10022069m.g, Thhalv10007545m.g, Thhalv10000671m.g, Thhalv10027428m.g, Thhalv10023968m.g, Thhalv10013904m.g, Thhalv10000565m.g, Thhalv10022151m.g, Thhalv10011613m.g, Thhalv10020868m.g, Thhalv10027177m.g, Thhalv10011775m.g, Thhalv10010478m.g, Thhalv10024079m.g, Thhalv10004777m.g, Thhalv10020718m.g, Thhalv10028069m.g, Thhalv10019684m.g, Thhalv10021941m.g, Thhalv10012391m.g, Thhalv10022377m.g, Thhalv10017191m.g, Thhalv10015419m.g,
Thhalv10021688m.g, Thhalv10014702m.g, Thhalv10005088m.g, Thhalv10026279m.g, Thhalv10010675m.g, Thhalv10028875m.g, Thhalv10019638m.g, Thhalv10028339m.g, Thhalv10004693m.g, Thhalv10026874m.g, Thhalv10020261m.g, Thhalv10018884m.g, Thhalv10006260m.g, Thhalv10021556m.g, Thhalv10026106m.g, Thhalv10009802m.g, Thhalv10019076m.g, Thhalv10027284m.g, Thhalv10022585m.g, Thhalv10010472m.g, Thhalv10002045m.g, Thhalv10022332m.g, Thhalv10028641m.g, Thhalv10002984m.g, Thhalv10015711m.g,
Thhalv10009552m.g, Thhalv10013008m.g, Thhalv10017203m.g, Thhalv10014941m.g, Thhalv10017598m.g, Thhalv10010762m.g, Thhalv10014361m.g, Thhalv10021839m.g, Thhalv10009794m.g, Thhalv10017384m.g, Thhalv10006239m.g, Thhalv10008228m.g, Thhalv10021734m.g, Thhalv10026191m.g, Thhalv10022355m.g, Thhalv10015049m.g, Thhalv10008389m.g, Thhalv10021208m.g, Thhalv10027191m.g, Thhalv10018921m.g, Thhalv10027670m.g, Thhalv10004927m.g, Thhalv10011508m.g, Thhalv10026634m.g, Thhalv10014680m.g,
Thhalv10024903m.g, Thhalv10011020m.g, Thhalv10017464m.g, Thhalv10009041m.g, Thhalv10021932m.g, Thhalv10009838m.g, Thhalv10003424m.g, Thhalv10021328m.g, Thhalv10024414m.g, Thhalv10000231m.g, Thhalv10016143m.g, Thhalv10028394m.g, Thhalv10019351m.g, Thhalv10022763m.g, Thhalv10007527m.g, Thhalv10022277m.g, Thhalv10009710m.g, Thhalv10000841m.g, Thhalv10012264m.g, Thhalv10000909m.g, Thhalv10011597m.g, Thhalv10015427m.g, Thhalv10001571m.g, Thhalv10023091m.g, Thhalv10029473m.g,
Thhalv10027915m.g, Thhalv10011780m.g, Thhalv10010581m.g, Thhalv10006216m.g, Thhalv10027665m.g, Thhalv10017137m.g, Thhalv10016097m.g, Thhalv10005862m.g, Thhalv10018219m.g, Thhalv10022225m.g, Thhalv10029300m.g, Thhalv10001609m.g, Thhalv10003094m.g, Thhalv10024359m.g, Thhalv10013861m.g, Thhalv10026167m.g, Thhalv10016987m.g, Thhalv10015099m.g, Thhalv10001744m.g, Thhalv10003385m.g, Thhalv10008117m.g, Thhalv10016620m.g, Thhalv10024112m.g, Thhalv10009589m.g, Thhalv10027586m.g,
Thhalv10003946m.g, Thhalv10007161m.g, Thhalv10000588m.g, Thhalv10003544m.g, Thhalv10006443m.g, Thhalv10010821m.g, Thhalv10019539m.g, Thhalv10012866m.g, Thhalv10025784m.g, Thhalv10026761m.g, Thhalv10015023m.g, Thhalv10017962m.g, Thhalv10005827m.g, Thhalv10028952m.g, Thhalv10012284m.g, Thhalv10002892m.g, Thhalv10025457m.g, Thhalv10006176m.g, Thhalv10017553m.g, Thhalv10010945m.g, Thhalv10001130m.g, Thhalv10013895m.g, Thhalv10000223m.g, Thhalv10009975m.g, Thhalv10029273m.g,
Thhalv10016960m.g, Thhalv10019987m.g, Thhalv10023274m.g, Thhalv10005999m.g, Thhalv10000919m.g, Thhalv10020201m.g, Thhalv10014436m.g, Thhalv10022361m.g, Thhalv10015461m.g, Thhalv10026429m.g, Thhalv10024348m.g, Thhalv10005889m.g, Thhalv10028116m.g, Thhalv10007691m.g, Thhalv10009015m.g, Thhalv10001685m.g, Thhalv10008985m.g, Thhalv10006291m.g, Thhalv10026097m.g, Thhalv10024235m.g, Thhalv10015011m.g, Thhalv10016712m.g, Thhalv10006424m.g, Thhalv10000743m.g, Thhalv10021080m.g,
Thhalv10012306m.g, Thhalv10021399m.g, Thhalv10005051m.g, Thhalv10008167m.g, Thhalv10010245m.g, Thhalv10027505m.g, Thhalv10009663m.g, Thhalv10021187m.g, Thhalv10016941m.g, Thhalv10001065m.g, Thhalv10005070m.g, Thhalv10021009m.g, Thhalv10016600m.g, Thhalv10001190m.g, Thhalv10019398m.g, Thhalv10014252m.g, Thhalv10029019m.g, Thhalv10028108m.g, Thhalv10012900m.g, Thhalv10014751m.g, Thhalv10007988m.g, Thhalv10001000m.g, Thhalv10018453m.g, Thhalv10004376m.g, Thhalv10017665m.g,
Thhalv10026521m.g, Thhalv10012527m.g, Thhalv10010213m.g, Thhalv10001371m.g, Thhalv10017410m.g, Thhalv10022949m.g, Thhalv10016181m.g, Thhalv10011583m.g, Thhalv10009665m.g, Thhalv10005002m.g, Thhalv10010783m.g, Thhalv10003077m.g, Thhalv10004493m.g, Thhalv10008700m.g, Thhalv10011831m.g, Thhalv10005678m.g, Thhalv10010449m.g, Thhalv10019391m.g, Thhalv10004596m.g, Thhalv10008226m.g, Thhalv10006143m.g, Thhalv10000120m.g, Thhalv10020033m.g, Thhalv10023605m.g, Thhalv10009503m.g,
Thhalv10000428m.g, Thhalv10020374m.g, Thhalv10012782m.g, Thhalv10027768m.g, Thhalv10004360m.g, Thhalv10002923m.g, Thhalv10021569m.g, Thhalv10008860m.g, Thhalv10004844m.g, Thhalv10018391m.g, Thhalv10018809m.g, Thhalv10016607m.g, Thhalv10015668m.g, Thhalv10005131m.g, Thhalv10003270m.g, Thhalv10014966m.g, Thhalv10005831m.g
